A KEGG organism pathway
Organism: Nitrosomonas stercoris (Prokaryotes > Bacteria > Betaproteobacteria > Nitrosomonas)
Genes are placed on KEGG's reference pathway by orthology. The organism may not use every step.

Reaction sequence 1 (genes listed for only part of it):
Step 1: Triacylglycerol => 1,2-Diacyl-sn-glycerol. Triacylglycerol + H2O <=> 1,2-Diacyl-sn-glycerol + Fatty acid (R02250, EC 3.1.1.3). Catalysed by triacylglycerol lipase: Nstercoris_00143.
Step 2: 1,2-Diacyl-sn-glycerol => 1-Acylglycerol. 1,2-Diacyl-sn-glycerol + H2O <=> 1-Acylglycerol + Fatty acid (R02687, EC 3.1.1.3). Catalysed by triacylglycerol lipase: Nstercoris_00143.
Step 3: 1-Acylglycerol => Glycerol. Reaction R01351. No gene is listed for this step.

Further reactions:
1-Acyl-sn-glycerol 3-phosphate => Phosphatidate. Phosphatidate + CoA <=> 1-Acyl-sn-glycerol 3-phosphate + Acyl-CoA (R02241, EC 2.3.1.51). Catalysed by 1-acyl-sn-glycerol-3-phosphate acyltransferase: Nstercoris_00029, Nstercoris_01869.
Glycerol => sn-Glycerol 3-phosphate. ATP + Glycerol <=> ADP + sn-Glycerol 3-phosphate (R00847, EC 2.7.1.30). Catalysed by glycerol kinase: Nstercoris_01992.
Acyl phosphate + sn-Glycerol 3-phosphate => 1-Acyl-sn-glycerol 3-phosphate. Acyl phosphate + sn-Glycerol 3-phosphate <=> 1-Acyl-sn-glycerol 3-phosphate + Orthophosphate (R12241, EC 2.3.1.275). Catalysed by acyl phosphate:glycerol-3-phosphate acyltransferase: Nstercoris_00782.
Glycerone => Glycerone phosphate. ATP + Glycerone <=> ADP + Glycerone phosphate (R01011, EC 2.7.1.29). Catalysed by glycerone kinase: Nstercoris_00352.
D-Glycerate => 2-Phospho-D-glycerate. D-Glycerate + ATP <=> 2-Phospho-D-glycerate + ADP (R08572, EC 2.7.1.165). Catalysed by glycerate 2-kinase: Nstercoris_00798.
Acyl-[acyl-carrier protein] => Acyl phosphate. Acyl-[acyl-carrier protein] + Orthophosphate <=> Acyl phosphate + Acyl-carrier protein (R12240, EC 2.3.1.274). Catalysed by phosphate acyltransferase: Nstercoris_01243.

This pathway is Glycerolipid metabolism - Nitrosomonas stercoris.
KEGG pathway nst00561
Class: Metabolism > Lipid metabolism
